O-Antigen nucleotide sugar biosynthesis - Streptomyces incarnatus
KEGG pathway sinn00541
Organism: Streptomyces incarnatus (Prokaryotes > Bacteria > Actinomycetota > Streptomyces)
Genes are placed on KEGG's reference pathway by orthology. The organism may not use every step.
Class: Metabolism > Glycan biosynthesis and metabolism

dTDP-L-Rha biosynthesis, Glc-1P => dTDP-L-Rha (module M00793, complete in this genome)
1. D-Glucose 1-phosphate => dTDP-glucose. dTTP + D-Glucose 1-phosphate <=> Diphosphate + dTDP-glucose (R02328, EC 2.7.7.24). Catalysed by glucose-1-phosphate thymidylyltransferase: ABB07_36800.
2. dTDP-glucose => dTDP-4-oxo-6-deoxy-D-glucose. dTDP-glucose <=> dTDP-4-oxo-6-deoxy-D-glucose + H2O (R06513, EC 4.2.1.46). Catalysed by dTDP-glucose 4,6-dehydratase: ABB07_02855, ABB07_18100, ABB07_34395, ABB07_36795.
3. dTDP-4-oxo-6-deoxy-D-glucose <=> dTDP-4-dehydro-beta-L-rhamnose (R06514, EC 5.1.3.13). Catalysed by dTDP-4-dehydrorhamnose 3,5-epimerase: ABB07_02845.
4. dTDP-4-dehydro-beta-L-rhamnose => dTDP-L-rhamnose. dTDP-L-rhamnose + NADP+ <=> dTDP-4-dehydro-beta-L-rhamnose + NADPH + H+ (R02777, EC 1.1.1.133). Catalysed by dTDP-4-dehydrorhamnose reductase: ABB07_02850, ABB07_08985.

ADP-LDmanHep biosynthesis, sedoheptulose-7P => ADP-LDmanHep (module M00064, partly present)
1. Sedoheptulose 7-phosphate <=> D-glycero-beta-D-manno-Heptose 7-phosphate (R05645, EC 5.3.1.28). Catalysed by D-sedoheptulose 7-phosphate isomerase: ABB07_34435.
2. D-glycero-beta-D-manno-Heptose 7-phosphate => D-glycero-beta-D-manno-Heptose 1,7-bisphosphate. ATP + D-glycero-beta-D-manno-Heptose 7-phosphate <=> ADP + D-glycero-beta-D-manno-Heptose 1,7-bisphosphate (R05646, EC 2.7.1.167). Catalysed by D-beta-D-heptose 7-phosphate kinase / D-beta-D-heptose 1-phosphate adenosyltransferase: ABB07_34440.
3. D-glycero-beta-D-manno-Heptose 1,7-bisphosphate => D-glycero-beta-D-manno-Heptose 1-phosphate. Reaction R05647. No gene is listed for this step.
4. D-glycero-beta-D-manno-Heptose 1-phosphate => ADP-D-glycero-beta-D-manno-heptose. ATP + D-glycero-beta-D-manno-Heptose 1-phosphate <=> Diphosphate + ADP-D-glycero-beta-D-manno-heptose (R05644, EC 2.7.7.70). Catalysed by D-beta-D-heptose 7-phosphate kinase / D-beta-D-heptose 1-phosphate adenosyltransferase: ABB07_34440.
5. ADP-D-glycero-beta-D-manno-heptose => ADP-L-glycero-beta-D-manno-heptose. Reaction R05176. No gene is listed for this step.

Further reactions
  UDP-glucose => UDP-glucuronate. UDP-glucose + H2O + 2 NAD+ <=> UDP-glucuronate + 2 NADH + 2 H+ (R00286, EC 1.1.1.22). Catalysed by UDPglucose 6-dehydrogenase: ABB07_18090, ABB07_22690, ABB07_25630.
  N-Acetyl-D-mannosamine 6-phosphate <=> N-Acetylneuraminate 9-phosphate. N-Acetylneuraminate 9-phosphate + Orthophosphate <=> N-Acetyl-D-mannosamine 6-phosphate + Phosphoenolpyruvate + H2O (R04435, EC 2.5.1.56). Catalysed by N-acetylneuraminate synthase: ABB07_14525.
  CDP-3,6-dideoxy-D-glucose <=> CDP-3,6-dideoxy-D-mannose (R04266, EC 5.1.3.10). Catalysed by CDP-paratose 2-epimerase: ABB07_18125.
  UDP-N-acetyl-alpha-D-glucosamine => UDP-N-acetyl-2-amino-2-deoxy-D-glucuronate. UDP-N-acetyl-alpha-D-glucosamine + 2 NAD+ + H2O <=> UDP-N-acetyl-2-amino-2-deoxy-D-glucuronate + 2 NADH + 2 H+ (R00421, EC 1.1.1.136). Catalysed by UDP-N-acetyl-D-glucosamine dehydrogenase: ABB07_15090, ABB07_18250, ABB07_36775.
  UDP-2-acetamido-3-amino-2,3-dideoxy-alpha-D-glucuronate => UDP-2,3-diacetamido-2,3-dideoxy-alpha-D-glucuronate. Acetyl-CoA + UDP-2-acetamido-3-amino-2,3-dideoxy-alpha-D-glucuronate <=> CoA + UDP-2,3-diacetamido-2,3-dideoxy-alpha-D-glucuronate (R10100, EC 2.3.1.201). Catalysed by UDP-2-acetamido-3-amino-2,3-dideoxy-glucuronate N-acetyltransferase: ABB07_36790.
  3-Deoxy-D-manno-octulosonate => CMP-3-deoxy-D-manno-octulosonate. CTP + 3-Deoxy-D-manno-octulosonate <=> Diphosphate + CMP-3-deoxy-D-manno-octulosonate (R03351, EC 2.7.7.38). Catalysed by 3-deoxy-manno-octulosonate cytidylyltransferase (CMP-KDO synthetase): ABB07_08855.
  Sedoheptulose 7-phosphate <=> D-glycero-alpha-D-manno-Heptose 7-phosphate (R09769, EC 5.3.1.28). Catalysed by D-sedoheptulose 7-phosphate isomerase: ABB07_34435.
  N-Acetyl-D-mannosamine => N-Acetylneuraminate. N-Acetylneuraminate + Orthophosphate <=> N-Acetyl-D-mannosamine + Phosphoenolpyruvate + H2O (R01804, EC 2.5.1.56). Catalysed by N-acetylneuraminate synthase: ABB07_14525.
  UDP-N-acetyl-alpha-D-glucosamine <=> UDP-N-acetyl-D-mannosamine (R00420, EC 5.1.3.14). Catalysed by UDP-N-acetylglucosamine 2-epimerase (non-hydrolysing): ABB07_36770.
  D-Mannose 1-phosphate <=> GDP-mannose. GTP + D-Mannose 1-phosphate <=> Diphosphate + GDP-mannose (R00885, EC 2.7.7.13). Catalysed by mannose-1-phosphate guanylyltransferase: ABB07_15400, ABB07_22750; mannose-1-phosphate guanylyltransferase / phosphomannomutase: ABB07_31910.
  D-Glucose 1-phosphate <=> UDP-glucose. UTP + D-Glucose 1-phosphate <=> Diphosphate + UDP-glucose (R00289, EC 2.7.7.9). Catalysed by UTP--glucose-1-phosphate uridylyltransferase: ABB07_21935, ABB07_32265.
  N-Acetyl-alpha-D-glucosamine 1-phosphate => UDP-N-acetyl-alpha-D-glucosamine. UTP + N-Acetyl-alpha-D-glucosamine 1-phosphate <=> Diphosphate + UDP-N-acetyl-alpha-D-glucosamine (R00416, EC 2.7.7.23). Catalysed by bifunctional UDP-N-acetylglucosamine pyrophosphorylase / glucosamine-1-phosphate N-acetyltransferase: glmU (ABB07_22205).

Modules complete in this genome
  dTDP-L-Rha biosynthesis, Glc-1P => dTDP-L-Rha (M00793)
